# Inpp4a
Organism: Mus musculus (translated from human by orthology)
Identifier: D3YUD3

Regulation collected from pathway and interaction resources:
- Binding partners, no direction known: Capn1 [HPRD, SPIKE; PMID 9110986, 16189514]; Smad1 [HPRD, SPIKE; PMID 15231748, 16189514]